Na+-translocating Fd:NADH oxidoreductase in Pseudothermotoga lettingae TMO

Genome GCF_000017865.1 (Thermotogota); 6 of 6 orthologous groups present.

- RnfA, Na+-translocating ferredoxin:NAD+ oxidoreductase RNF, RnfA subunit (COG4657; EC 7.2.1.2): TLET_RS01495 (WP_012002341.1, 191 aa)
  2 reduced [2Fe-2S]-[ferredoxin] + Na(+)(in) + NAD(+) + H(+) = 2 oxidized [2Fe-2S]-[ferredoxin] + Na(+)(out) + NADH
- RnfB, Na+-translocating ferredoxin:NAD+ oxidoreductase RNF, RnfB subunit (COG2878; EC 7.2.1.2): TLET_RS01500 (WP_012002342.1, 95 aa)
  2 reduced [2Fe-2S]-[ferredoxin] + Na(+)(in) + NAD(+) + H(+) = 2 oxidized [2Fe-2S]-[ferredoxin] + Na(+)(out) + NADH
- RnfC, Na+-translocating ferredoxin:NAD+ oxidoreductase  RNF, RnfC subunit (COG4656; EC 7.2.1.2): TLET_RS01475 (WP_012002337.1, 437 aa)
  2 reduced [2Fe-2S]-[ferredoxin] + Na(+)(in) + NAD(+) + H(+) = 2 oxidized [2Fe-2S]-[ferredoxin] + Na(+)(out) + NADH
- RnfD, Na+-translocating ferredoxin:NAD+ oxidoreductase  RNF, RnfD subunit (COG4658; EC 7.2.1.2): TLET_RS01480 (WP_012002338.1, 324 aa), TLET_RS04445 (WP_012002916.1, 292 aa)
  2 reduced [2Fe-2S]-[ferredoxin] + Na(+)(in) + NAD(+) + H(+) = 2 oxidized [2Fe-2S]-[ferredoxin] + Na(+)(out) + NADH
- RnfE, Na+-translocating ferredoxin:NAD+ oxidoreductase  RNF, RnfE subunit (COG4660; EC 7.2.1.2): TLET_RS01490 (WP_012002340.1, 202 aa)
  2 reduced [2Fe-2S]-[ferredoxin] + Na(+)(in) + NAD(+) + H(+) = 2 oxidized [2Fe-2S]-[ferredoxin] + Na(+)(out) + NADH
- RnfG, Na+-translocating ferredoxin:NAD+ oxidoreductase RNF, RnfG subunit (COG4659; EC 7.2.1.2): TLET_RS01485 (WP_012002339.1, 223 aa)
  2 reduced [2Fe-2S]-[ferredoxin] + Na(+)(in) + NAD(+) + H(+) = 2 oxidized [2Fe-2S]-[ferredoxin] + Na(+)(out) + NADH
